Protoporphyrin-IX biosynthesis in Microlunatus phosphovorus NM-1

Class: Porphyrin-containing compound metabolism. Proteins placed by automatic annotation (unreviewed entries).

Sub-pathway: 5-aminolevulinate from L-glutamyl-tRNA(Glu)
Step 1 of 2: glutamyl-tRNA reductase (EC 1.2.1.70). Genes: hemA (MLP_48000, F5XF76)
  (S)-4-amino-5-oxopentanoate + tRNA(Glu) + NADP(+) = L-glutamyl-tRNA(Glu) + NADPH + H(+) [RHEA:12344]
Step 2 of 2: glutamate-1-semialdehyde 2,1-aminomutase (EC 5.4.3.8). Genes: hemL (MLP_47960, F5XF72)
  (S)-4-amino-5-oxopentanoate = 5-aminolevulinate [RHEA:14265]

Sub-pathway: coproporphyrinogen-III from 5-aminolevulinate
Step 1 of 4: porphobilinogen synthase (EC 4.2.1.24). Genes: hemB (MLP_47970, F5XF73)
  2 5-aminolevulinate = porphobilinogen + 2 H2O + H(+) [RHEA:24064]
Step 4 of 4: uroporphyrinogen decarboxylase (EC 4.1.1.37). Genes: hemE (MLP_23140, F5XEW2)
  uroporphyrinogen III + 4 H(+) = coproporphyrinogen III + 4 CO2 [RHEA:19865]
